Lipid IV(A) biosynthesis in Sphingobacterium corticibacterium

Class: Glycolipid biosynthesis. Proteins placed by automatic annotation (unreviewed entries).

Sub-pathway: lipid IV(A) from (3R)-3-hydroxytetradecanoyl-[acyl-carrier-protein] and UDP-N-acetyl-alpha-D-glucosamine
Step 2 of 6: UDP-3-O-acyl-N-acetylglucosamine deacetylase (EC 3.5.1.108); 3-hydroxyacyl-[acyl-carrier-protein] dehydratase (EC 4.2.1.59). Genes: lpxC (EWE74_17520, A0A4Q6XEX8)
  a UDP-3-O-[(3R)-3-hydroxyacyl]-N-acetyl-alpha-D-glucosamine + H2O = a UDP-3-O-[(3R)-3-hydroxyacyl]-alpha-D-glucosamine + acetate [RHEA:67816]
  a (3R)-hydroxyacyl-[ACP] = a (2E)-enoyl-[ACP] + H2O [RHEA:13097]
Step 6 of 6: tetraacyldisaccharide 4'-kinase (EC 2.7.1.130). Genes: lpxK (EWE74_14475, A0A4V2DC55)
  a lipid A disaccharide + ATP = a lipid IVA + ADP + H(+) [RHEA:67840]
